4-amino-2-methyl-5-diphosphomethylpyrimidine biosynthesis

Organism: Zea mays CML247
Source: MaizeGDB_E2P2_CML247 E2P2 pathway table (computationally predicted pathway/genome database)

Reactions in order:
1. S-adenosyl-L-methionine + 5-amino-1-(5-phospho-β-D-ribosyl)imidazole => 4-amino-2-methyl-5-(phosphooxymethyl)pyrimidine + 5'-deoxyadenosine + L-methionine + formate + carbon monoxide + 3 H+ (EC 4.1.99.17; PYRIMSYN1-RXN)
   enzyme: phosphomethylpyrimidine synthase, encoded by Zm00023ab053690
2. 4-amino-2-methyl-5-(phosphooxymethyl)pyrimidine + ATP => 4-amino-2-methyl-5-(diphosphooxymethyl)pyrimidine + ADP (EC 2.7.4.7; PYRIMSYN3-RXN)
   no enzyme is linked to this step in the database

Genes (1): Zm00023ab053690

Identifier: PWY-6890
Synonyms: HMP-PP biosynthesis
Pathway class: 4-amino-2-methyl-5-diphosphomethylpyrimidine biosynthesis
Linked pathways: 5-amino-1-(5-phospho-β-D-ribosyl)imidazole -> 5-Aminoimidazole Ribonucleotide Biosynthesis; 4-amino-2-methyl-5-(diphosphooxymethyl)pyrimidine -> thiamine diphosphate biosynthesis I (E. coli); 5-amino-1-(5-phospho-β-D-ribosyl)imidazole -> 5-aminoimidazole ribonucleotide biosynthesis I -> 5-aminoimidazole ribonucleotide biosynthesis II; 4-amino-2-methyl-5-(diphosphooxymethyl)pyrimidine -> thiamine diphosphate biosynthesis I (E. coli)
Evidence in the reference record: experimental

Summary (from the reference record of this pathway):
General Background Thiamin diphosphate, also known as vitamin B1, is known to play a fundamental role in energy metabolism. It is an essential cofactor for a variety of enzymes such as transketolase, pyruvate dehydrogenase, pyruvate decarboxylase, and α-ketoglutarate dehydrogenase [PMID 15326535]. Its discovery followed from the original early research on the anti-beriberi factor found in rice bran. Beriberi, a neurological disease, was particularly prevalent in Asia, where the refining of rice resulted in the removal of the thiamin-containing husk. Thiamin is synthesized de novo by microorganisms, plants and some lower eukaryotes (e.g. Plasmodium), but not by higher eukaryotes, which must obtain it through their diet. Thiamin biosynthesis is composed of the separate formation of the pyrimidine and thiazole moieties, which are subsequently coupled to form thiamine phosphate (see for example thiamine diphosphate biosynthesis II (Bacillus)). About This Pathway This pathway describes the synthesis of the pyrimidine moiety of thiamin. Starting with 5-amino-1-(5-phospho-β-D-ribosyl)imidazole, an intermdiate in purine biosynthesis, two enzymatic steps, catalyzed by ThiC and ThiD, produce 4-amino-2-methyl-5-(diphosphomethyl)pyrimidine. The first reaction is one of the most complicated rearrangement reactions known. The ThiC enzyme belongs to the radical SAM family, all members of which utilize S-adenosyl-L-methionine (SAM) to generate an 5'-deoxyadenosyl radical that in turn serves as an oxidant for a wide variety of enzymatic reactions [PMID 18953358]. The first stage of catalysis is the reduction of SAM to produce L-methionine and a 5-deoxyadenosyl radical, which is generated at the active site. The radical reacts directly with the substrate to catalyze a complex rearrangement reaction that includes two iterative hydrogen atom abstractions (which necessitates the regeneration of the radical following the first abstraction). C1' and C3' of the substrate, which are not inorporated into the product, are converted to formate and carbon monoxide, respectively [PMID 20886485]. The second enzyme, ThiD, is a simple kinase. It is a bifunctional enzyme, and can also phosphorylate 4-amino-2-methyl-5-pyrimidinemethanol, as a part of a thiamin salvage pathway (see thiamine salvage II) [PMID 14973012].
